Organism: Lactococcus fujiensis JCM 16395. Proteins placed by automatic annotation (unreviewed entries).

Sub-pathway: IMP from hypoxanthine
Step 1 of 1: hypoxanthine phosphoribosyltransferase (EC 2.4.2.8). Genes: RT41_GL000434 (A0A2A5RJ92)
  IMP + diphosphate = hypoxanthine + 5-phospho-alpha-D-ribose 1-diphosphate [RHEA:17973]
  GMP + diphosphate = guanine + 5-phospho-alpha-D-ribose 1-diphosphate [RHEA:25424]
Step 1 of 1: hypoxanthine phosphoribosyltransferase (EC 2.4.2.8). Genes: RT41_GL000462 (A0A2A5RJ33)
  GMP + diphosphate = guanine + 5-phospho-alpha-D-ribose 1-diphosphate [RHEA:25424]
  IMP + diphosphate = hypoxanthine + 5-phospho-alpha-D-ribose 1-diphosphate [RHEA:17973]

Pathway: IMP biosynthesis via salvage pathway (purine metabolism) in Lactococcus fujiensis JCM 16395.
